RNA polymerase in Spartinivicinus ruber S2-4-1H

Genome GCF_011009015.1 (Gammaproteobacteria); 8 of 16 orthologous groups present.

- RpoA, DNA-directed RNA polymerase, alpha subunit/40 kD subunit (COG0202): G4Y78_RS25345 (WP_163835674.1, 333 aa)
- RpoB, DNA-directed RNA polymerase, beta subunit/140 kD subunit (COG0085): G4Y78_RS25505 (WP_163835735.1, 1358 aa)
- RpoC, DNA-directed RNA polymerase, beta' subunit/160 kD subunit (COG0086): G4Y78_RS25500 (WP_163835733.1, 1402 aa)
- RpoD, DNA-directed RNA polymerase, sigma subunit (sigma70/sigma32) (COG0568): G4Y78_RS07145 (WP_163832381.1, 609 aa), G4Y78_RS21675 (WP_230425631.1, 341 aa), G4Y78_RS26890 (WP_163836040.1, 284 aa)
- RpoE, DNA-directed RNA polymerase specialized sigma subunit, sigma24 family (COG1595): G4Y78_RS08055 (WP_163832538.1, 168 aa), G4Y78_RS09705 (WP_268935068.1, 173 aa), G4Y78_RS22055 (WP_163835052.1, 194 aa)
- RpoN, DNA-directed RNA polymerase specialized sigma subunit, sigma54 homolog (COG1508): G4Y78_RS22940 (WP_163835216.1, 506 aa)
- RpoZ, DNA-directed RNA polymerase, subunit K/omega (COG1758): G4Y78_RS02220 (WP_163831237.1, 79 aa)
- FliA, DNA-directed RNA polymerase specialized sigma subunit (COG1191): G4Y78_RS11480 (WP_163833156.1, 245 aa), G4Y78_RS18110 (WP_163834365.1, 235 aa)
Not found in this genome: RpoE (COG3343), RpoEps (COG5503), RpoF (COG1460), RPB5 (COG2012), RPB7 (COG1095), RPB9 (COG1594), RPB11 (COG1761), RPC10 (COG1996)
